D-Glutamine and D-glutamate metabolism in unclassified Clostridiales 2 (metagenomic species pangenome msp_0685)
Subsystem of Gut microbiome atlas model msp_0685, a genome-scale metabolic model of unclassified Clostridiales 2 (metagenomic species pangenome msp_0685). It holds 3 reactions.
The model file names no subsystems; reactions are grouped by the subsystem or pathway that their identifiers have in BiGG, VMH, KEGG or MetaCyc, so a group may be only a fragment of its pathway.

reaction | equation | compartment | EC | gene rule | PMID
L-Glutamate racemase | L-Glutamate ⇌ D-Glutamate | cytosol | 5.1.1.3 | - | -
UDP-N-acetylmuramoyl-L-alanine:D-glutamate ligase(ADP-forming) | ATP + D-Glutamate + UDP-N-acetylmuramoyl-L-alanine → ADP + Phosphate + H+ + UDP-N-acetylmuramoyl-L-alanyl-D-glutamate | cytosol | 6.3.2.9 | - | -
UDP-N-acetylmuramate:L-alanine ligase (ADP-forming) | ATP + L-Alanine + UDP-MurNAc → ADP + Phosphate + H+ + UDP-N-acetylmuramoyl-L-alanine | cytosol | 6.3.2.8 | - | -